Hopanoid biosynthesis in Burkholderia vietnamiensis G4

Class: Secondary metabolite biosynthesis. Proteins placed by automatic annotation (unreviewed entries).

Other members. Genes: Bcep1808_3808 (A4JKI8)
